One subsystem of 9544 (GEMsforTrophicLevels), a genome-scale metabolic model of Macaca mulatta: 149 reactions and 911 genes.

reaction | equation | compartment | EC | gene rule | PMID
HMR_0024 | fatty acid-ligands + PPARA → activation-ppara | nucleus | - | (NCOR1 and TBL1X and HDAC3 and TBL1XR1 and NCOR2) or (CREBBP and NCOA3 and NCOA2) or (SIN3A and NCOR2) or (NCOR1 and SIN3A) or (NCOR1 and SIN3A and HDAC3 and NCOR2) or GRHL1 or NR1D1 or CARM1 or TGS1 or HELZ2 or ANKRD1 or SMARCD3 or RXRA or MED1 or NCOA6 or PPARA or CHD9 or FHL2 or RORA or SIN3B or NCOA1 or FABP1 | -
Carboxylesterase | cocaine + H2O → benzoate + ecgonine-methyl ester + H+ | cytosol | 3.1.1.1, 3.1.1.84, 3.1.1.56 | LOC699486 or ENSMMUG00000022825 or CES5A | -
HMR_8645 | cocaine + H2O → benzoate + ecgonine-methyl ester + H+ | endoplasmic reticulum | 3.1.1.84 | ENSMMUG00000022825 | -
HMR_8648 | ecgonine-methyl ester + H2O → ecgonine + H+ + methanol | endoplasmic reticulum | 3.1.1.3 | AADAC | -
HMR_1404 | 8-peroxy-docosahexaenoate + H+ ⇌ DHA + O2- | cytosol | - | - | 10694406
HMR_1403 | 7-peroxy-docosahexaenoate + H+ ⇌ DHA + O2- | cytosol | - | - | 10694406
HMR_1405 | DHA + O2- → 10-peroxy-docosahexaenoate + H+ | cytosol | - | - | 10694406
HMR_1415 | 10-peroxy-docosahexaenoate + ascorbate + O2 → 14-hydroperoxy-H4-neuroprostane + monodehydroascorbate | cytosol | - | - | 12088281, 10694406
HMR_1428 | 14-hydroperoxy-H4-neuroprostane + ascorbate ⇌ 14-hydroxy-E4-neuroprostane + dehydroascorbic acid + H2O | cytosol | - | - | 12088281, 10694406
HMR_1420 | 7-hydroperoxy-H4-neuroprostane + ascorbate ⇌ 7-hydroxy-E4-neuroprostane + dehydroascorbic acid + H2O | cytosol | - | - | 10694406, 12088281
HMR_1421 | 7-hydroperoxy-H4-neuroprostane + ascorbate ⇌ 7-hydroxy-D4-neuroprostane + dehydroascorbic acid + H2O | cytosol | - | - | 12088281, 10694406
HMR_1422 | 10-hydroperoxy-H4-neuroprostane + ascorbate ⇌ 10-hydroxy-E4-neuroprostane + dehydroascorbic acid + H2O | cytosol | - | - | 12088281, 10694406
HMR_1423 | 10-hydroperoxy-H4-neuroprostane + ascorbate ⇌ 10-hydroxy-D4-neuroprostane + dehydroascorbic acid + H2O | cytosol | - | - | 12088281, 10694406
HMR_1424 | 11-hydroperoxy-H4-neuroprostane + ascorbate ⇌ 11-hydroxy-E4-neuroprostane + dehydroascorbic acid + H2O | cytosol | - | - | 10694406, 12088281
HMR_1425 | 11-hydroperoxy-H4-neuroprostane + ascorbate ⇌ 11-hydroxy-D4-neuroprostane + dehydroascorbic acid + H2O | cytosol | - | - | 12088281, 10694406
HMR_1426 | 13-hydroperoxy-H4-neuroprostane + ascorbate ⇌ 13-hydroxy-E4-neuroprostane + dehydroascorbic acid + H2O | cytosol | - | - | 12088281, 10694406
HMR_1429 | 14-hydroperoxy-H4-neuroprostane + ascorbate ⇌ 14-hydroxy-D4-neuroprostane + dehydroascorbic acid + H2O | cytosol | - | - | 12088281, 10694406
HMR_1432 | 20-hydroperoxy-H4-neuroprostane + ascorbate ⇌ 20-hydroxy-D4-neuroprostane + dehydroascorbic acid + H2O | cytosol | - | - | 12088281, 10694406
HMR_1433 | 20-hydroperoxy-H4-neuroprostane + ascorbate ⇌ 20-hydroxy-E4-neuroprostane + dehydroascorbic acid + H2O | cytosol | - | - | 12088281, 10694406
HMR_9542 | dehydroascorbic acid + H2O + peptidylamidoglycolate ⇌ ascorbate + O2 + peptidylglycine | cytosol | 1.14.17.3 | PAM | -
HMR_1406 | 11-peroxy-docosahexaenoate + H+ ⇌ DHA + O2- | cytosol | - | - | 10694406
HMR_1407 | 14-peroxy-docosahexaenoate + H+ ⇌ DHA + O2- | cytosol | - | - | 10694406
HMR_1408 | 16-peroxy-docosahexaenoate + H+ ⇌ DHA + O2- | cytosol | - | - | 10694406
HMR_1409 | 17-peroxy-docosahexaenoate + H+ ⇌ DHA + O2- | cytosol | - | - | 10694406
HMR_1410 | 2 DHA + 3 O2 → 11-peroxy-docosahexaenoate + 4-hydroperoxy-H4-neuroprostane + H+ | cytosol | - | - | 12088281, 10694406
HMR_1418 | 4-hydroperoxy-H4-neuroprostane + 2 H+ ⇌ 4-hydroxy-D4-neuroprostane + H2O | cytosol | - | - | 12088281, 10694406
HMR_1419 | 4-hydroperoxy-H4-neuroprostane + 2 H+ ⇌ 4-hydroxy-E4-neuroprostane + H2O | cytosol | - | - | 12088281, 10694406
HMR_1411 | 2 DHA + 3 O2 → 11-peroxy-docosahexaenoate + 7-hydroperoxy-H4-neuroprostane + H+ | cytosol | - | - | 12088281, 10694406
HMR_1412 | 2 DHA + 3 O2 → 10-hydroperoxy-H4-neuroprostane + 14-peroxy-docosahexaenoate + H+ | cytosol | - | - | 12088281, 10694406
HMR_1413 | 2 DHA + 3 O2 → 11-hydroperoxy-H4-neuroprostane + 7-peroxy-docosahexaenoate + H+ | cytosol | - | - | 12088281, 10694406
HMR_1414 | 2 DHA + 3 O2 → 13-hydroperoxy-H4-neuroprostane + 17-peroxy-docosahexaenoate + H+ | cytosol | - | - | 12088281, 10694406
HMR_1427 | 13-hydroperoxy-H4-neuroprostane + 2 H+ ⇌ 13-hydroxy-D4-neuroprostane + H2O | cytosol | - | - | 12088281, 10694406
HMR_1416 | 2 DHA + 3 O2 → 14-peroxy-docosahexaenoate + 17-hydroperoxy-H4-neuroprostane + H+ | cytosol | - | - | 12088281, 10694406
HMR_1430 | 17-hydroperoxy-H4-neuroprostane + 2 H+ ⇌ 17-hydroxy-E4-neuroprostane + H2O | cytosol | - | - | 12088281, 10694406
HMR_1431 | 17-hydroperoxy-H4-neuroprostane + 2 H+ ⇌ 17-hydroxy-D4-neuroprostane + H2O | cytosol | - | - | 12088281, 10694406
HMR_1417 | 2 DHA + 3 O2 → 16-peroxy-docosahexaenoate + 20-hydroperoxy-H4-neuroprostane + H+ | cytosol | - | - | 12088281, 10694406
HMR_9464 | dextrin + H2O → dextrin(n-1) + glucose | cytosol | 3.2.1.3, 3.2.1.10 | SI or SETD5 or PRRT2 or KANSL3 or MGAM or SAP130 | -
HMR_9465 | H2O + isomaltose → 2 glucose | extracellular | 3.2.1.10 | SI | 17194452
HMR_9466 | 1-deoxy-1-(N6-lysino)-D-fructose + ATP ⇌ ADP + fructoselysine-3-phosphate + H+ | cytosol | 2.7.1.- | FGGY or FAM20B or FN3KRP or NOL9 or FN3K | 11016445
HMR_9467 | ADP + fructoseglycine-ketone-3-phosphate + H+ ⇌ ATP + fructoseglycine | cytosol | 2.7.1.- | FGGY or FAM20B or FN3KRP or NOL9 or FN3K | 11016445
HMR_9468 | H2O + neurotensin → neurotensin 1-10 + neurotensin 11-13 | cytosol | 3.4.24.16 | NLN | 11284698, 9257187, 8869556
HMR_9469 | dynorphin A-(1-8) + H2O → dynorphin A-(1-5) + dynorphin A-(6-8) | cytosol | 3.4.24.15 | THOP1 | 11284698, 8373360
HMR_9470 | H+ + L-sorbose + NADH ⇌ L-iditol + NAD+ | cytosol | 1.1.1.14 | SORD | 6870831
HMR_9471 | 2,3-cyclic-UMP + H2O → 3-UMP + H+ | cytosol | 3.1.4.37 | CNP | 12225906
HMR_9472 | H2O + neuromedin B → neuromedin B(1-3) + neuromedin B(4-10) | cytosol | 3.4.14.9 | TPP1 | 12038963
HMR_9473 | H2O + neuromedin N → leucine + neuromedin N(1-4) | cytosol | 3.4.17.1, 3.4.17.5 | CPA3 or CPA5 or CPA1 or CPA6 or CPA2 | 1309362
HMR_9474 | hippurate + SAM → H+ + O-methylhippurate + SAH | cytosol | 2.1.1.6 | LRTOMT or COMT | 4436409
HMR_9475 | 2 H2O + somatostatin → alanine + glycine + somatostatin fragment 3-14 | cytosol | 3.4.21.35 | KLK1 or LOC719436 | 9355730
Hydrolysis of Alanylalanine | H2O + D-alanyl-D-alanine ⇌ 2 alanine | cytosol | - | ENSMMUG00000008942 or ENSMMUG00000053517 | 6993048, 4919261, 20178671, 12473676
HMR_9476 | H2O + TRH → 5-oxoproline + histidyl-prolinamide | cytosol | 3.4.19.6 | TRHDE | 10491199
HMR_9477 | H2O + N-acetyl-seryl-aspartyl-lysyl-proline → lysyl-proline + N-acetyl-seryl-aspartate | cytosol | 3.4.15.1 | ENSMMUG00000012608 | 11244003
HMR_9478 | beta-casomorphin + H2O → beta-casomorphin (1-6) + isoleucine | cytosol | 3.4.15.- | ACE2 | 10969042, 11815627
HMR_9479 | H2O + neocasomorphin → isoleucine + neocasomorphin (1-5) | cytosol | 3.4.15.- | ACE2 | 10969042, 11815627
HMR_9480 | apelin-13 + H2O → apelin-(1-12) + phenylalanine | cytosol | 3.4.15.- | ACE2 | 11815627, 10969042, 11384769
HMR_9481 | 2 H2O + kinetensin → kinetensin 1-7 + leucine + phenylalanine | cytosol | 3.4.21.39 | CMA1 | 1800960
HMR_9482 | H2O + kinetensin → kinetensin 1-8 + leucine | cytosol | 3.4.17.1, 3.4.17.5 | CPA3 or CPA5 or CPA1 or CPA6 or CPA2 | 1800960
HMR_9483 | 2 H2O + kinetensin → kinetensin 1-3 + kinetensin 4-8 + leucine | extracellular | 3.4.21.59 | TPSD1 or LOC699599 | 1800960
HMR_9484 | H2O + P1,P4-bis(5-guanosyl)-tetraphosphate → GMP + GTP + 2 H+ | cytosol | 3.6.1.17 | NUDT2 | -
HMR_9485 | chitin + H2O → chitin(n-1) + N-acetylglucosamine | cytosol | 3.2.1.14 | CHIT1 or CHI3L1 or CHIA or MANSC1 | -
HMR_9548 | glycoprotein-N-acetyl-D-glucosaminyl-phospho-D-mannose + H2O ⇌ glycoprotein-phospho-D-mannose + N-acetylglucosamine | cytosol | 3.1.4.45 | NAGPA | -
HMR_9487 | (ADP-D-ribosyl)n+1-acceptor + NAD+ ⇌ (ADP-D-ribosyl)n-acceptor + H+ + nicotinamide | cytosol | 2.4.2.30 | (TNKS and TNKS2) or TIPARP or ENSMMUG00000000449 or PARP12 or PARP16 or ZC3HAV1 or PARP4 or PARP8 or PARP2 or PARP9 or PARP11 or PARP15 or PARP1 or PARP3 or PARP14 or ENSMMUG00000023454 or ENSMMUG00000058531 or PARP10 | -
HMR_9490 | H2O + ubiquitin C terminal thiolester → H+ + thiol + ubiquitin | cytosol | 3.1.2.15 | USP4 or USP38 or USP15 or USP27X or USP1 or USP19 or USP16 or USP18 or USP13 or USP20 or OTUD5 or USP14 or USP5 or USP36 or USP22 or USP40 or USP24 or USP45 or USP34 or USP2 or ENSMMUG00000009339 or USP31 or STAMBP or ENSMMUG00000011244 or USP3 or USP29 or CYLD or USP49 or PAN2 or USP9X or USP44 or USP43 or USP8 or USP37 or USP11 or USP32 or USP48 or USP35 or USP33 or USP25 or USP42 or USP12 or USP21 or USP47 or USP46 or USP28 or USP30 or USP9Y or USP7 or LOC114675428 or USP51 or ENSMMUG00000052858 or LOC106996741 or USP26 | -
HMR_9491 | [protein]-L-lysine + ATP + ubiquitin → [protein]-N-ubiquityllysine + AMP + PPi | cytosol | 6.3.2.19 | (RNF20 and RNF40) or (UBA2 and SAE1) or (RING1 and RNF2) or RNF216 or HECTD2 or TRIM5 or UBE3A or DZIP3 or UBE2L6 or MGRN1 or FANCL or MARCHF10 or UHRF2 or RNF182 or ENSMMUG00000002686 or RNF167 or HECTD1 or RNF217 or CBLL2 or WWP2 or UBA6 or ZSWIM2 or UBR7 or HERC2 or RNF19A or CBL or MARCHF5 or UBE2G1 or TRIM11 or HLTF or HECW2 or UBR2 or BARD1 or UBE2E1 or HUWE1 or UBR1 or NEDD4L or UBR4 or RNF25 or NEURL1 or MARCHF11 or SIAH1 or CBLB or UBE2E3 or NEDD4 or RFWD3 or UBA3 or RNF126 or UBE3C or NEURL1B or RCHY1 or SMURF1 or BIRC6 or TRIM63 or SMURF2 or MKRN2 or UBE2W or MARCHF6 or RNF14 or LRSAM1 or UBE2J2 or HERC4 or HERC3 or MKRN1 or UBE2D3 or UBE2K or SHPRH or HERC1 or PJA2 or RNF31 or UBE2U or ZNRF2 or SH3RF1 or UHRF1 or RNF138 or ITCH or MIB2 or HECTD3 or UBE2E2 or TRIM32 or RNF130 or MARCHF8 or UBE2T or RNF123 or TRIM33 or HACE1 or RNF146 or CHFR or RNF139 or SIAH2 or RNF103 or TRIP12 or RBBP6 or CNOT4 or ZNRF1 or CCNB1IP1 or UBE2S or NHLRC1 or UBE2B or RNF115 or BRAP or SH3RF3 or UBA1 or TTC3 or UBE2H or SH3RF2 or RNF5 or SYVN1 or UBE2O or UBE2L3 or HECW1 or TRAF7 or UBE2Q1 or UBE3B or ENSMMUG00000019825 or AMFR or RAD18 or MID1 or PRKN or UBE2N or UBE2D2 or MARCHF7 or UBR5 or MARCHF4 or UBA7 or UBE2C or RNF180 or RNF128 or MYCBP2 or MARCHF3 or UBE2A or UBR3 or RNF13 or CDC34 or MARCHF1 or NRF1 or RNF152 or MARCHF2 or UBE2I or UBE2G2 or UBE4A or RNF144A or ENSMMUG00000046479 or MARCHF9 or UBE2J1 or PJA1 or RNF187 or STUB1 or CBLC or RAG1 or RNF19B or MUL1 or CBLL1 or UBE2R2 or MDM2 or MIB1 or UBE2QL1 or UBE2Z or RNF149 or MYLIP or WWP1 or RNF125 or COP1 or UBE2M or ENSMMUG00000060521 or RNF144B or RNF41 | -
HMR_9492 | peptidylproline-(omega=0) ⇌ peptidylproline-(omega=180) | cytosol | 5.2.1.8 | (PPWD1 and PPIE and PPIL1) or FKBP7 or PPIF or PPIL6 or FKBP4 or FKBP8 or PPIC or FKBP5 or FKBP9 or FKBP14 or FKBP10 or PPIH or CWC27 or FKBP3 or LOC701347 or PPIL2 or PPIG or NKTR or PPIL4 or PPIB or FKBP2 or LOC100430019 or ENSMMUG00000051757 or FKBP1B or FKBP6 or PIN4 or PIN1 | -
HMR_9495 | CoA + H+ + histone-N6-acetyl-L-lysine ⇌ acetyl-CoA + histone-L-lysine | cytosol | 2.3.1.48 | (CREBBP and NCOA3) or EP300 or CLOCK or KAT8 or ELP3 or HAT1 or GTF3C4 or KAT6A or ENSMMUG00000014756 or OGA or KAT5 or KAT2B or NCOA1 or KAT6B or KAT7 or LOC106995435 or CDY | -
HMR_9527 | acetanilide + CoA ⇌ acetyl-CoA + aniline | cytosol | 2.3.1.5 | NAT1 or NAT2 | -
HMR_9496 | [protein]-L-glutamine + alkylamine → [protein]-N5-alkylglutamine + NH4+ | cytosol | 2.3.2.13 | F13B or F13A1 or TGM3 or TGM1 or TGM2 or TGM7 or TGM5 or TGM4 or TGM6 | -
HMR_9497 | apppA + H2O → ADP + AMP + 2 H+ | cytosol | 3.6.1.29 | FHIT | -
HMR_9499 | H2O + S-palmitoylprotein → [protein]-L-cysteine + H+ + palmitate | cytosol | 3.1.2.22 | PPT1 or ENSMMUG00000018432 | -
HMR_9498 | [protein]-L-cysteine + DNA containing 6-O-methylguanine ⇌ [protein]-S-methyl-L-cysteine + DNA containing guanine | cytosol | 2.1.1.63 | MGMT | -
HMR_9500 | [protein]-L-isoaspartate-methyl ester + H+ + SAH ⇌ [protein]-L-isoaspartate + SAM | cytosol | 2.1.1.77 | PCMT1 | -
HMR_9501 | 2 ferrocytochrome C + H+ + NADP+ ⇌ 2 ferricytochrome C + NADPH | cytosol | 1.6.2.4 | POR | -
HMR_9502 | H2O + oxytocin → glycinamide + H+ + oxytocin 1-8 | cytosol | 3.4.21.26 | PREP | -
HMR_9503 | ATP + rhodopsin → ADP + phosphorhodopsin | cytosol | 2.7.11.14 | GRK7 or GRK1 | -
HMR_9504 | 6-methylmercaptopurine + H+ + SAH ⇌ SAM + thiopurine | cytosol | 2.1.1.67 | TPMT | -
HMR_9505 | ADP + alpha tubulin + H+ + Pi ⇌ ATP + detyrosinated alpha-tubulin + tyrosine | cytosol | 6.3.2.25 | BRPF1 or TTLL10 | -
HMR_9506 | 3-phosphopolynucleotide + H2O → Pi + polynucleotide | cytosol | 3.1.3.32 | PNKP | -
HMR_9507 | 5-phosphopolynucleotide + H2O → Pi + polynucleotide | cytosol | 3.1.3.33 | RNGTT | -
HMR_9508 | (5)ppPur-mRNA + GTP ⇌ G(5)pppR-RNA + PPi | cytosol | 2.7.7.50 | RNGTT | -
HMR_9509 | G(5)pppR-RNA + SAM ⇌ m7G(5')pppR-RNA + SAH | cytosol | 2.1.1.56 | RNMT | -
HMR_9510 | H+ + m7G(5')pppRm-RNA (mRNA containing a 2'-O-methylpurine cap) + SAH ⇌ m7G(5')pppR-RNA + SAM | cytosol | 2.1.1.57 | ENSMMUG00000011573 | -
HMR_9511 | H+ + m7G(5')pppm6Am (mRNA containing an N6,2'-O-dimethyladenosine cap) + SAH ⇌ m7G(5')pppAm + SAM | cytosol | 2.1.1.62 | METTL3 | -
HMR_9512 | CoA + N-tetradecanoylglycylpeptide ⇌ glycylpeptide + myristoyl-CoA | cytosol | 2.3.1.97 | NMT2 or NMT1 | -
HMR_9513 | H2O + NG,NG-dimethyl-L-arginine → citrulline + dimethylamine | cytosol | 3.5.3.18 | DDAH1 or DDAH2 | -
HMR_9514 | NADPH + O2 + trimethylamine → H2O + NADP+ + trimethylamine-N-oxide | cytosol | 1.14.13.8 | FMO5 or FMO1 or FMO3 or FMO4 or FMO2 | -
HMR_9515 | H2O + N-acetyl-O-acetylneuraminate → acetate + N-acetylneuraminate | cytosol | 3.1.1.53 | SIAE | -
HMR_9518 | guanine + tRNA-queuine ⇌ queuine + tRNA-guanine | cytosol | 2.4.2.29 | QTRT2 or QTRT1 | -
HMR_9519 | H+ + SAH + tRNA containing N2-methylguanine ⇌ SAM + tRNA-guanine | cytosol | 2.1.1.214, 2.1.1.215, 2.1.1.216 | TRMT1 or TRMT11 or TRMT1L | -
HMR_9520 | SAH + tRNA containing N7-methylguanine ⇌ SAM + tRNA-guanine | cytosol | 2.1.1.33 | METTL1 | -
HMR_9521 | H+ + SAH + tRNA containing 5-methylaminomethyl-2-thiouridylate ⇌ SAM + tRNA containing 5-aminomethyl-2-thiouridine | cytosol | 2.8.1.- | TRMU | -
HMR_9522 | H2O + N-substituted aminoacyl tRNA → N-substituted amino acid + tRNA | cytosol | 3.1.1.29 | PTRH2 or LOC706710 or MRPL58 or PTRH1 | -
HMR_9523 | PPi + tRNA containing 6-isopentenyladenosine ⇌ dimethylallyl-PP + tRNA | cytosol | 2.5.1.75 | TRIT1 | -
HMR_9524 | tRNA-pseudouridine ⇌ tRNA-uridine | cytosol | 5.4.99.12 | PUS1 | -
HMR_9525 | arsenite + SAM ⇌ H+ + methylarsonate + SAH | cytosol | 2.1.1.137 | AS3MT | -
HMR_9528 | [beta-adrenergic-receptor] + ATP + H+ → ADP + phospho-[beta adrenergic receptor] | cytosol | 2.7.11.15 | GRK2 or GRK3 | -
HMR_9529 | H2O + N-acetylmuramoyl-ala → alanine + N-acetylmuramate | cytosol | 3.5.1.28 | PGLYRP2 or PGLYRP4 or PGLYRP1 or PGLYRP3 | -
HMR_9530 | H2O + N4-(acetyl-beta-D-glucosaminyl)asparagine → aspartate + H+ + N-acetyl-beta-D-glucosaminylamine | cytosol | 3.5.1.26 | AGA | -
HMR_9531 | 4-N-(n-acetyl-D-glucosaminyl)-protein + H2O → N-acetyl-beta-D-glucosaminylamine + peptide-L-aspartate | cytosol | 3.5.1.52 | NGLY1 | -
HMR_9532 | AKG + O2 + peptide-L-aspartate → CO2 + peptide-3-hydroxy-L-aspartate + succinate | cytosol | 1.14.11.16 | HIF1AN or ASPH | -
HMR_9534 | (indol-3-yl)acetamide + H2O → H+ + indoleacetate + NH3 | cytosol | 3.5.1.4 | FAAH2 | -
HMR_9535 | 3-methyl-2-oxobutanoate-dehydrogenase-phosphate + ADP ⇌ 3-methyl-2-oxobutanoate-dehydrogenase + ATP + H+ | cytosol | 2.7.11.4 | BCKDK | -
HMR_9536 | H2O + sn-glycero-3-phospho-1-inositol → glycerol + H+ + inositol-1-phosphate | cytosol | 3.1.4.43 | GDPD2 or ANXA3 | -
HMR_9537 | H2O + sn-glycero-3-phospho-1-inositol → H+ + inositol + sn-glycerol-3-phosphate | cytosol | 3.1.4.44 | GDE1 | -
HMR_9538 | H+ + NADH + vitamin K ⇌ NAD+ + reduced vitamin K | cytosol | 1.6.5.2, 1.10.99.2 | NQO2 or NQO1 | -
HMR_9540 | dithiothreitol + selenocysteine → alanine + H+ + oxidized dithiothreitol + selenide | cytosol | 4.4.1.16 | SCLY | -
HMR_9541 | H+ + L-arginyl-protein + tRNA(arg) ⇌ [protein] + L-arginyl-tRNA(arg) | cytosol | 2.3.2.8 | ATE1 | -
HMR_9577 | [protein] + ATP → ADP + phosphoprotein | cytosol | 2.7.11.1, 2.7.11.8, 2.7.11.9, 2.7.11.10, 2.7.11.11, 2.7.11.12, 2.7.11.13, 2.7.11.17, 2.7.11.21, 2.7.11.22, 2.7.11.24, 2.7.11.25, 2.7.11.30, 2.7.12.1, 2.7.12.2 | (TGFBR1 and TGFBR2) or (IKBKB and CHUK) or (ENSMMUG00000008575 and TRPM6) or (CSNK2A2 and CSNK2A1) or (CDK8 and CDK19) or (RAF1 and BRAF) or ACVR2A or AURKA or PRKAR2A or IRAK4 or RIOK2 or SBK1 or WHR1 or OXSR1 or SNRK or AKT1 or MAP2K6 or ULK4 or MAPK15 or STK25 or PAK1 or MAPK9 or CSNK1A1 or CDK11 or VRK2 or RPS6KA3 or ENSMMUG00000002166 or PRKAR1A or DCLK2 or PRKCH or PRKCSH or MINK1 or CAMK2B or HIPK2 or CDK10 or IKBKE or CDKL1 or BRSK1 or AURKB or LIMK1 or MAST3 or PAK5 or PLK4 or CAMK1G or SRPK3 or CDK3 or VRK1 or PRKACB or STK26 or AKT2 or MAP3K10 or MARK3 or ACVR1C or MELK or KALRN or CDC42BPG or CLK4 or MAPK8 or CDK18 or ATM or PKMYT1 or STK35 or ROCK1 or MAP3K8 or ACVRL1 or CSNK1A1L or CDKL5 or TAOK3 or PLK2 or RPS6KC1 or NEK2 or CILK1 or MAST4 or WNK3 or RPS6KB2 or MAK or RPS6KA5 or TAF1 or RPS6KA2 or PKN1 or MAP3K9 or MAPK13 or CAMK1 or CERT1 or MAP3K4 or STK39 or MAP3K7 or PLK3 or MAP3K12 or CSNK1G2 or CLK1 or CSNK1G3 or BMPR1B or STK36 or STK10 or MOK or MYLK4 or PRKCD or NEK6 or CDK14 or RPS6KA4 or TBK1 or ILK or MAP3K14 or AAK1 or SGK2 or ATR or PRKCG or SGK1 or PRKX or MAPK10 or MLKL or CDC42BPB or MAPK14 or RIPK1 or MAPK7 or CDC42BPA or CDK6 or MAST1 or WEE1 or PINK1 or BMPR2 or TTN or STK24 or MAP3K21 or EIF2AK3 or LATS1 or CHEK1 or CSNK1E or PKN3 or PRKAA2 or CDK20 or DSTYK or MAPKAPK3 or PNCK or MAP4K4 or VRK3 or PRKG1 or MAP2K3 or PRKAG2 or CLK3 or TLK1 or BRSK2 or PRKCI or MKNK2 or ARAF or PDPK1 or CAMK2A or BMP2K or DYRK2 or BMPR1A or PSKH1 or CAMK1D or CAMK4 or PAK2 or PRKAB2 or MYO3A or NEK1 or MAP3K1 or TSSK4 or MAPK1 or HUNK or ULK3 or PAK4 or STK4 or LRRK1 or ERN2 or WNK2 or MAP4K3 or CDK16 or PRP4K or MAPK12 or MAPK11 or MARK2 or PRKACA or PRKCB or CDK15 or PRKCE or MAP2K5 or MAP3K20 or ENSMMUG00000015001 or NEK9 or ERN1 or MOS or SLK or PRKDC or MAST2 or PRKAR2B or TRIO or LMTK1 or RIOK1 or ULK1 or LRRK2 or CSNK2A2 or CDK17 or PBK or SIK3 or PASK or MYO3B or TESK1 or MAP3K5 or MASTL or PRKD3 or NEK5 or NEK3 or WNK4 or ROCK2 or BUB1B or MAP3K3 or DCLK1 or GAK or STK32B or CAMKK2 or DAPK1 or MAPK4 or PLK1 or TSSK2 or BUB1 or MAPK3 or NEK4 or PRKD2 or SPEG or RIPK4 or CDK13 or DYRK1A or DAPK2 or MAP3K6 or CSNK1D or PRKCA or STK33 or ACVR1 or SRPK1 or MAP3K2 or CDK7 or WNK1 or MARK4 or IRAK1 or NLK or PAK3 or ACVR2B or PRKCZ or LATS2 or STK17A or STK32A or RPS6KB1 or UHMK1 or MAP2K2 or STK16 or TAOK1 or MAP2K4 or PRKG2 or CIT or CDK1 or IRAK2 or HIPK3 or AKT3 or AMHR2 or TESK2 or MKNK1 or TTK or CAMKK1 or TAOK2 or PIK3R4 or PRKACG or CDK5 or FASTK or CHEK2 or RPS6KA6 or PAK6 or MAP4K5 or STK38 or PKN2 or RIPK2 or PRKCQ or DYRK4 or NUAK1 or CSNK1G1 or SGK3 or ULK2 or CDK12 or CAMK2G or RIOK3 or ENSMMUG00000021535 or MAP4K1 or NEK7 or RPS6KA1 or STK11 or TNIK or MARK1 or MAPKAPK5 or STK32C or SMG1 or PRKD1 or CASK or DYRK1B or SRPK2 or CLK2 or STK31 or CDKL2 or STK38L or DYRK3 or MAPKAPK2 or BCR or CDK4 or ENSMMUG00000023806 or MAP3K13 or STK3 or MAPK6 or NEK8 or EIF2AK1 or MAP4K2 or SIK2 or CSNK2A1 or EIF2AK2 or EIF2AK4 or WEE2 or ACVR1B or TSSK6 or NUAK2 or MAP3K11 or PRKAR1B or PIM2 or PSKH2 or TP53RK or CDK9 or ENSMMUG00000054703 or IRAK3 or TSSK3 or CDC7 or STK17B or PIM3 or MAP3K15 or PIM1 | -
HMR_9578 | H2O + phosphoprotein → [protein] + H+ + Pi | cytosol | 3.1.3.16 | (ENSMMUG00000013047 and PPP2R1A) or (PPP2CB and PPP2R1A and PPP2R2A) or PPP1R1A or PPP5C or PPP1R3C or PPP2R3A or DUSP15 or PPP4C or PPP1R1B or CTDSPL or DUSP14 or PTPMT1 or DUSP10 or PPM1K or PPP3CA or PPEF1 or PHLPP1 or DUSP7 or PPM1F or PPM1M or PPM1G or CTDP1 or DUSP13B or RPAP2 or PPM1A or PHLPP2 or CDKN3 or PPP2R2C or PPP1CC or PPP2R1B or SSH2 or PPP3CC or SSH1 or DUSP21 or PGAM5 or PPP3CB or PPEF2 or SSH3 or PPP1CA or PPM1D or DUSP23 or DUSP22 or DUSP16 or ILKAP or DUSP18 or ENSMMUG00000020088 or DUSP29 or PPP2R2B or PPP6C or DUSP11 or UBLCP1 or PPM1B or PPP1R3A or DUSP8 or DUSP28 or PPP1CB or EPM2A or DUSP19 or DUSP2 or DUSP4 or CTDSP2 or DUSP26 or STYXL2 or PPM1E or DUSP6 or DUSP9 or DUSP5 or DUSP1 or ENSMMUG00000064037 | -
HMR_9543 | L-glutaminyl-peptide → 5-oxoprolyl-peptide + NH3 | cytosol | 2.3.2.5 | QPCT | -
HMR_9545 | H2O + O2 + peptidyl-L-lysyl-peptide → H2O2 + NH4+ + peptidyl-allysyl-peptide | cytosol | 1.4.3.13 | LOXL2 or LOX | -
HMR_9546 | AMP + PPi + RNA-terminal-2,3-cyclic-phosphate ⇌ ATP + RNA-3-terminal-phosphate | cytosol | 6.5.1.4 | RTCA or RCL1 | -
HMR_9547 | lysosomal-enzyme-D-mannose + UDP-N-acetylglucosamine ⇌ lysosomal-enzyme-N-acetyl-D-glucosaminyl-phospho-D-mannose + UMP | cytosol | 2.7.8.17 | GNPTAB | -
HMR_9549 | H+ + peptide-2-[3-carboxy-3-(methylammonio)propyl]-L-histidine + SAH ⇌ peptide-2-(3-carboxy-3-aminopropyl)-L-histidine + SAM | cytosol | 2.1.1.98 | DPH5 | -
HMR_9550 | 2 [methionine synthase]-cob(II)alamin + NADPH + 2 SAM ⇌ 2 [methionine synthase]-methylcob(I)alamin + H+ + NADP+ + 2 SAH | cytosol | 1.16.1.8 | MTRR | -
HMR_9551 | formyl-L-methionyl-peptide + H2O → formate + H+ + methionyl-peptide | cytosol | 3.5.1.88 | PDF | -
HMR_9552 | diphospho-myo-inositol-polyphosphate + H2O → H+ + myo-inositol-polyphosphate + Pi | cytosol | 3.6.1.52 | LOC695959 or NUDT10 or NUDT4 | -
HMR_9553 | AKG + O2 + procollagen-L-lysine → CO2 + procollagen-5-hydroxy-L-lysine + succinate | cytosol | 1.14.11.4 | PLOD3 or PLOD2 or PLOD1 | -
GTP:5-Hydroxy-L-Lysine O-Phosphotransferase | GTP + L-hydroxylysine ⇌ GDP + 5-Phosphonooxy-L-lysine | cytosol | 2.7.1.81 | HYKK | -
5-Phosphonooxy-L-Lysine Phospho-Lyase | H2O + 5-Phosphonooxy-L-lysine → 2-aminoadipate 6-semialdehyde + H+ + NH3 + Pi | cytosol | 4.2.3.134 | PHYKPL | -
HMR_9554 | 3-(acyloxy)acyl group of bacterial toxin + 2 H2O → 3-hydroxyacyl group of bacterial toxin + 2 H+ + 2 fatty acid pool | cytosol | 3.1.1.77 | AOAH | -
HMR_9555 | cis-beta-D-glucosyl-2-hydroxycinnamate + H2O → cis-2-hydroxycinnamate + glucose + H+ | cytosol | 3.2.1.21 | GBA3 | -
HMR_9556 | H2O + lactose-6-phosphate → lactose + Pi | extracellular | 3.2.1.23 | LCT and GLB1L and GLB1 and TMPPE | 3109378
HMR_9557 | H+ + N-acetyl-L-glutamate-5-phosphate + NADPH → N-acetyl-L-glutamate 5-semialdehyde + NADP+ + Pi | mitochondria | 1.2.1.41 | ALDH18A1 | -
HMR_9558 | 2-phosphoglycolate + H2O → glycolate + Pi | cytosol | 3.1.3.18 | PGP | -
HMR_9559 | CTP + H+ + N-trimethyl-2-aminoethylphosphonate → CMP-N-trimethyl-2-aminoethylphosphonate + PPi | cytosol | 2.7.7.15 | PCYT1B or PCYT1A | -
HMR_9560 | 2-aminoethylphosphonate + CTP + H+ → CMP-2-aminoethylphosphonate + PPi | cytosol | 2.7.7.14 | PCYT2 | -
HMR 9561 | H2O + retinyl palmitate → H+ + palmitate + retinol | extracellular | - | CLPS | 10769148, 8017323
HMR_9562 | N-methylputrescine + O2 → 1-methylpyrrolinium + H+ + H2O2 + NH3 | cytosol | 1.4.3.6, 1.4.3.21, 1.4.3.22 | AOC2 or AOC1 | -
HMR_9563 | H2O + NAD+ + perillyl aldehyde → 2 H+ + NADH + perillic acid | cytosol | 1.2.1.3 | ALDH1B1 or ALDH3A2 or ALDH9A1 or ALDH7A1 | -
HMR_9564 | H2O + NAD+ + perillyl aldehyde → 2 H+ + NADH + perillic acid | mitochondria | 1.2.1.4, 1.2.1.5 | ALDH1B1 or ALDH7A1 | -
HMR_9565 | H2O + trans-2-methyl-5-isopropylhexa-2,5-dienoyl-CoA → 3-hydroxy-2,6-dimethyl-5-methylene-heptanoyl-CoA | mitochondria | 4.2.1.18 | AUH | -
HMR_9566 | H2O + trans-2-methyl-5-isopropylhexa-2,5-dienoyl-CoA → 3-hydroxy-2,6-dimethyl-5-methylene-heptanoyl-CoA | peroxisome | 5.3.3.-, 5.3.3.8 | EHHADH | -
HMR_9567 | cis-2-methyl-5-isopropylhexa-2,5-dienoyl-CoA + H2O → 3-hydroxy-2,6-dimethyl-5-methylene-heptanoyl-CoA | mitochondria | 4.2.1.18 | AUH | -
HMR_9568 | cis-2-methyl-5-isopropylhexa-2,5-dienoyl-CoA + H2O → 3-hydroxy-2,6-dimethyl-5-methylene-heptanoyl-CoA | peroxisome | - | EHHADH | -
HMR_9570 | H2O + P1,P4-bis(5-adenosyl)-tetraphosphate → AMP + ATP + 2 H+ | cytosol | 3.6.1.17 | NUDT2 | -
HMR_9571 | gamma-glutamyl-beta-cyanoalanine + H2O → glutamate + H+ + L-3-cyanoalanine | extracellular | 2.3.2.2 | LOC700936 or LOC720345 or GGT7 or GGT1 or GGT6 | 1968061
HMR_9572 | glutamate + 2 H+ + L-3-cyanoalanine → CO2 + gamma-glutamyl-3-aminopropiononitrile + H2O | extracellular | 2.3.2.2 | LOC700936 or LOC720345 or GGT7 or GGT1 or GGT6 | 1968061
HMR_9573 | 4-hydroxy-all-trans-retinyl-acetate + UDP-glucuronate → H+ + rac-4-hydroxy-4-O-(beta-D-glucuronide)-all-trans-retinyl-acetate + UDP | cytosol | 2.4.1.17 | UGT2B4 or LOC720405 or ENSMMUG00000012355 or LOC709234 or UGT1A1 or UGT2A3 or ENSMMUG00000055113 | 10702251
HMR_9574 | 4-hydroxy-all-trans-retinyl-acetate + UDP-glucuronate → H+ + rac-4-hydroxy-4-O-(beta-D-glucuronide)-all-trans-retinyl-acetate + UDP | endoplasmic reticulum | 2.4.1.17 | UGT2B4 or LOC720405 or ENSMMUG00000012355 or LOC709234 or UGT1A1 or UGT2A3 or ENSMMUG00000055113 | 10702251
HMR_9575 | 5-methyltetrahydropteroyltri-L-glutamate + selenohomocysteine → selenomethionine + tetrahydropteroyltri-L-glutamate | cytosol | 2.1.1.13 | MTR | -
HMR_9579 | ATP + protamine → ADP + O-phosphoprotamine | cytosol | 2.7.11.1 | (RAF1 and BRAF) or (STK4 and STK3) or (ENSMMUG00000008575 and TRPM6) or (CSNK2A2 and CSNK2A1) or AURKA or PRKAR2A or IRAK4 or RIOK2 or SBK1 or WHR1 or OXSR1 or SNRK or AKT1 or ULK4 or PAK1 or CSNK1A1 or VRK2 or RPS6KA3 or ENSMMUG00000002166 or PRKAR1A or DCLK2 or PRKCSH or MINK1 or HIPK2 or BRSK1 or AURKB or LIMK1 or MAST3 or PAK5 or SRPK3 or VRK1 or STK26 or AKT2 or MARK3 or MELK or KALRN or CDC42BPG or ATM or PKMYT1 or STK35 or ROCK1 or CSNK1A1L or TAOK3 or RPS6KC1 or NEK2 or MAST4 or WNK3 or RPS6KB2 or RPS6KA5 or TAF1 or RPS6KA2 or STK39 or CSNK1G2 or CSNK1G3 or STK36 or STK10 or MYLK4 or NEK6 or RPS6KA4 or ILK or AAK1 or SGK2 or ATR or SGK1 or MLKL or CDC42BPB or RIPK1 or CDC42BPA or MAST1 or WEE1 or PINK1 or TTN or STK24 or MAP3K21 or EIF2AK3 or LATS1 or CHEK1 or CSNK1E or DSTYK or MAPKAPK3 or MAP4K4 or VRK3 or TLK1 or BRSK2 or MKNK2 or ARAF or PDPK1 or BMP2K or PSKH1 or PAK2 or MYO3A or NEK1 or TSSK4 or HUNK or ULK3 or PAK4 or LRRK1 or ERN2 or WNK2 or MAP4K3 or PRP4K or MARK2 or ENSMMUG00000015001 or VNN3 or NEK9 or ERN1 or MOS or SLK or PRKDC or MAST2 or PRKAR2B or TRIO or LMTK1 or RIOK1 or ULK1 or LRRK2 or SIK3 or PASK or MYO3B or MASTL or NEK5 or NEK3 or WNK4 or ROCK2 or BUB1B or DCLK1 or GAK or STK32B or DAPK1 or TSSK2 or BUB1 or NEK4 or SPEG or RIPK4 or DAPK2 or CSNK1D or STK33 or SRPK1 or WNK1 or MARK4 or IRAK1 or PAK3 or LATS2 or STK17A or STK32A or RPS6KB1 or UHMK1 or STK16 or TAOK1 or CIT or IRAK2 or HIPK3 or AKT3 or MKNK1 or TAOK2 or PIK3R4 or CHEK2 or RPS6KA6 or PAK6 or MAP4K5 or STK38 or RIPK2 or NUAK1 or CSNK1G1 or SGK3 or ULK2 or RIOK3 or ENSMMUG00000021535 or MAP4K1 or NEK7 or RPS6KA1 or TNIK or MARK1 or MAPKAPK5 or STK32C or SMG1 or CASK or SRPK2 or STK31 or STK38L or MAPKAPK2 or BCR or NEK8 or EIF2AK1 or MAP4K2 or SIK2 or EIF2AK2 or EIF2AK4 or WEE2 or TSSK6 or NUAK2 or PRKAR1B or PIM2 or PSKH2 or TP53RK or ENSMMUG00000054703 or IRAK3 or TSSK3 or CDC7 or STK17B or PIM3 or PIM1 | -
Formation of Alanylalanine | ATP + 2 D-alanine → ADP + H+ + Pi + D-alanyl-D-alanine | cytosol | 6.3.2.4 | - | -
HMR_9806 | 2 GSH + insulin-(SS) → GSSG + Insulin-(SH)2 | cytosol | 5.3.4.1 | PDIA2 or PDIA3 or PDIA5 or P4HB or PDIA6 or TMX3 or PDIA4 or ENSMMUG00000054976 | -
HMR_9488 | 2 [phosphorylase B] + 4 ATP → [phosphorylase A] + 4 ADP | cytosol | 2.7.11.19 | (PHKB and PHKA1 and PHKG1) or CALM3 or PHKA2 or PHKG2 or CALM1 | -
HMR_9489 | [phosphorylase A] + 4 H2O → 2 [phosphorylase B] + 4 H+ + 4 Pi | cytosol | 3.1.3.17 | - | -
HMR_9493 | [myosin light chain] + ATP → [myosin light chain]-phosphate + ADP | cytosol | 2.7.11.18 | MYLK2 or MYLK4 or OBSL1 or MYLK | -
HMR_9494 | [myosin light chain]-phosphate + H2O → [myosin light chain] + H+ + Pi | cytosol | 3.1.3.53 | - | -
HMR_9516 | [pyruvate dehydrogenase (acetyl transferring)]-phosphate + H2O → [pyruvate dehydrogenase (acetyl transferring)] + Pi | cytosol | 3.1.3.43 | PDP1 or PDP2 | -
HMR_9517 | [pyruvate dehydrogenase (acetyl transferring)] + ATP → [pyruvate dehydrogenase (acetyl transferring)]-phosphate + ADP + H+ | cytosol | 2.7.11.2 | PDK3 or PDK2 or PDK4 or PDK1 | -

Subsystem: Isolated